Organism: Secundilactobacillus oryzae JCM 18671. Proteins placed by automatic annotation (unreviewed entries).

Sub-pathway: carbamoyl phosphate from L-arginine
Step 1 of 2: arginine deiminase (EC 3.5.3.6). Genes: arcA (LOSG293_030480, A0A081BGP1)
  L-arginine + H2O = L-citrulline + NH4(+) [RHEA:19597]

Pathway: L-arginine degradation via ADI pathway (amino-acid degradation) in Secundilactobacillus oryzae JCM 18671.
